Gut microbiome atlas model msp_1130: Transport
Organism: unclassified Muribaculaceae (metagenomic species pangenome msp_1130)
141 reactions.
The model file names no subsystems; reactions are grouped by the subsystem or pathway that their identifiers have in BiGG, VMH, KEGG or MetaCyc, so a group may be only a fragment of its pathway.

1. t_Cl
   Cl- [boundary] <-> Cl- [cytosol]

2. t_Sulfate
   Sulfate [boundary] <-> Sulfate [cytosol]

3. t_Cu2+
   Cu2+ [boundary] <-> Cu2+ [cytosol]

4. t_Mg
   Mg [boundary] <-> Mg [cytosol]

5. t_Ca2+
   Ca2+ [boundary] <-> Ca2+ [cytosol]

6. t_NH3
   NH3 [boundary] <-> NH3 [cytosol]

7. t_H2O
   H2O [boundary] <-> H2O [cytosol]

8. t_Biomass
   Biomass [boundary] <-> Biomass [cytosol]

9. t_D-Lactate
   D-Lactate [boundary] <-> D-Lactate [cytosol]

10. t_Formate
   Formate [boundary] <-> Formate [cytosol]

11. t_Phosphate
   Phosphate [boundary] <-> Phosphate [cytosol]

12. t_Propionate
   Propionate [boundary] <-> Propionate [cytosol]

13. t_O2
   O2 [boundary] <-> O2 [cytosol]

14. t_D-Glucose
   D-Glucose [boundary] <-> D-Glucose [cytosol]

15. t_CO2
   CO2 [boundary] <-> CO2 [cytosol]

16. t_Acetate
   Acetate [boundary] <-> Acetate [cytosol]

17. t_Succinate
   Succinate [boundary] <-> Succinate [cytosol]

18. t_H2S
   H2S [boundary] <-> H2S [cytosol]

19. t_Fe2
   Fe2+ [boundary] <-> Fe2+ [cytosol]

20. t_fe3
   fe3 [boundary] <-> fe3 [cytosol]

21. t_Acetaldehyde
   Acetaldehyde [boundary] <-> Acetaldehyde [cytosol]

22. t_Adenosine
   Adenosine [boundary] <-> Adenosine [cytosol]

23. t_AMP
   AMP [boundary] <-> AMP [cytosol]

24. t_Amylotriose
   Amylotriose [boundary] <-> Amylotriose [cytosol]

25. t_BIOT
   BIOT [boundary] <-> BIOT [cytosol]

26. t_Choline
   Choline [boundary] <-> Choline [cytosol]

27. t_Cytidine
   Cytidine [boundary] <-> Cytidine [cytosol]

28. t_Cytosine
   Cytosine [boundary] <-> Cytosine [cytosol]

29. t_DAlanine
   D-Alanine [boundary] <-> D-Alanine [cytosol]

30. t_Deoxyadenosine
   Deoxyadenosine [boundary] <-> Deoxyadenosine [cytosol]

31. t_Deoxycytidine
   Deoxycytidine [boundary] <-> Deoxycytidine [cytosol]

32. t_Deoxyguanosine
   Deoxyguanosine [boundary] <-> Deoxyguanosine [cytosol]

33. t_Deoxyinosine
   Deoxyinosine [boundary] <-> Deoxyinosine [cytosol]

34. t_Deoxyuridine
   Deoxyuridine [boundary] <-> Deoxyuridine [cytosol]

35. t_DRibose
   D-Ribose [boundary] <-> D-Ribose [cytosol]

36. t_DSerine
   D-Serine [boundary] <-> D-Serine [cytosol]

37. t_Glycerol
   Glycerol [boundary] <-> Glycerol [cytosol]

38. t_GSH
   GSH [boundary] <-> GSH [cytosol]

39. t_Guanine
   Guanine [boundary] <-> Guanine [cytosol]

40. t_H2S2O3
   H2S2O3 [boundary] <-> H2S2O3 [cytosol]

41. t_Heme
   Heme [boundary] <-> Heme [cytosol]

42. t_Homocysteine
   Homocysteine [boundary] <-> Homocysteine [cytosol]

43. t_HYXN
   HYXN [boundary] <-> HYXN [cytosol]

44. t_Inosine
   Inosine [boundary] <-> Inosine [cytosol]

45. t_LACT
   LACT [boundary] <-> LACT [cytosol]

46. t_LAlanine
   L-Alanine [boundary] <-> L-Alanine [cytosol]

47. t_LArginine
   L-Arginine [boundary] <-> L-Arginine [cytosol]

48. t_LAsparagine
   L-Asparagine [boundary] <-> L-Asparagine [cytosol]

49. t_LAspartate
   L-Aspartate [boundary] <-> L-Aspartate [cytosol]

50. t_LCysteine
   L-Cysteine [boundary] <-> L-Cysteine [cytosol]

51. t_LGlutamate
   L-Glutamate [boundary] <-> L-Glutamate [cytosol]

52. t_LGlutamine
   L-Glutamine [boundary] <-> L-Glutamine [cytosol]

53. t_LHistidine
   L-Histidine [boundary] <-> L-Histidine [cytosol]

54. t_LInositol
   L-Inositol [boundary] <-> L-Inositol [cytosol]

55. t_LIsoleucine
   L-Isoleucine [boundary] <-> L-Isoleucine [cytosol]

56. t_LLeucine
   L-Leucine [boundary] <-> L-Leucine [cytosol]

57. t_LLysine
   L-Lysine [boundary] <-> L-Lysine [cytosol]

58. t_LMethionine
   L-Methionine [boundary] <-> L-Methionine [cytosol]

59. t_LPhenylalanine
   L-Phenylalanine [boundary] <-> L-Phenylalanine [cytosol]

60. t_LThreonine
   L-Threonine [boundary] <-> L-Threonine [cytosol]

61. t_LTryptophan
   L-Tryptophan [boundary] <-> L-Tryptophan [cytosol]

62. t_LTyrosine
   L-Tyrosine [boundary] <-> L-Tyrosine [cytosol]

63. t_LValine
   L-Valine [boundary] <-> L-Valine [cytosol]

64. t_Maltose
   Maltose [boundary] <-> Maltose [cytosol]

65. t_Niacin
   Niacin [boundary] <-> Niacin [cytosol]

66. t_Ornithine
   Ornithine [boundary] <-> Ornithine [cytosol]

67. t_PPi
   PPi [boundary] <-> PPi [cytosol]

68. t_Pyridoxol
   Pyridoxol [boundary] <-> Pyridoxol [cytosol]

69. t_XAN
   XAN [boundary] <-> XAN [cytosol]

70. t_5Deoxyadenosine
   5'-Deoxyadenosine [boundary] <-> 5'-Deoxyadenosine [cytosol]

71. t_Acetoacetate
   Acetoacetate [boundary] <-> Acetoacetate [cytosol]

72. t_BET
   BET [boundary] <-> BET [cytosol]

73. t_Calomide
   Calomide [boundary] <-> Calomide [cytosol]

74. t_Cbl
   Cbl [boundary] <-> Cbl [cytosol]

75. t_CysGly
   Cys-Gly [boundary] <-> Cys-Gly [cytosol]

76. t_Glycine
   Glycine [boundary] <-> Glycine [cytosol]

77. t_Glycolaldehyde
   Glycolaldehyde [boundary] <-> Glycolaldehyde [cytosol]

78. t_LProline
   L-Proline [boundary] <-> L-Proline [cytosol]

79. t_Maltohexaose
   Maltohexaose [boundary] <-> Maltohexaose [cytosol]

80. t_Methanol
   Methanol [boundary] <-> Methanol [cytosol]

81. t_NAcetylDglucosamine
   N-Acetyl-D-glucosamine [boundary] <-> N-Acetyl-D-glucosamine [cytosol]

82. t_PM
   PM [boundary] <-> PM [cytosol]

83. t_Putrescine
   Putrescine [boundary] <-> Putrescine [cytosol]

84. t_Pyridoxal
   Pyridoxal [boundary] <-> Pyridoxal [cytosol]

85. t_Riboflavin
   Riboflavin [boundary] <-> Riboflavin [cytosol]

86. t_Spermidine
   Spermidine [boundary] <-> Spermidine [cytosol]

87. t_Sucrose
   Sucrose [boundary] <-> Sucrose [cytosol]

88. t_Taurine
   Taurine [boundary] <-> Taurine [cytosol]

89. t_Thiamin
   Thiamin [boundary] <-> Thiamin [cytosol]

90. t_TRHL
   TRHL [boundary] <-> TRHL [cytosol]

91. t_Uracil
   Uracil [boundary] <-> Uracil [cytosol]

92. t_Uridine
   Uridine [boundary] <-> Uridine [cytosol]

93. t_Mn2+
   Mn2+ [boundary] <-> Mn2+ [cytosol]

94. t_Formaldehyde
   Formaldehyde [boundary] <-> Formaldehyde [cytosol]

95. t_Fumarate
   Fumarate [boundary] <-> Fumarate [cytosol]

96. t_Oxidized glutathione
   Oxidized glutathione [boundary] <-> Oxidized glutathione [cytosol]

97. t_Adenine
   Adenine [boundary] <-> Adenine [cytosol]

98. t_Nicotinamide
   Nicotinamide [boundary] <-> Nicotinamide [cytosol]

99. t_Co2+
   Co2+ [boundary] <-> Co2+ [cytosol]

100. t_D-Glutamate
   D-Glutamate [boundary] <-> D-Glutamate [cytosol]

101. t_Chorismate
   Chorismate [boundary] <-> Chorismate [cytosol]

102. t_Folate
   Folate [boundary] <-> Folate [cytosol]

103. t_N-Acetyl-D-mannosamine
   N-Acetyl-D-mannosamine [boundary] <-> N-Acetyl-D-mannosamine [cytosol]

104. t_Siroheme
   Siroheme [boundary] <-> Siroheme [cytosol]

105. t_Menaquinone 7
   Menaquinone 7 [boundary] <-> Menaquinone 7 [cytosol]

106. NADH dehydrogenase (menaquinone-7 & 4 protons), EC 1.6.5.3
   NADH [cytosol] + 5 H+ [cytosol] + Menaquinone 7 [cytosol] -> NAD [cytosol] + mql7 [cytosol] + 4 H+ [extracellularC]

107. NADH dehydrogenase (Menaquinone 7 & 2 protons)
   NADH [cytosol] + 3 H+ [cytosol] + Menaquinone 7 [cytosol] -> NAD [cytosol] + mql7 [cytosol] + 2 H+ [extracellularC]

108. t_2-Demethylmenaquinone 8
   2-Demethylmenaquinone 8 [boundary] <-> 2-Demethylmenaquinone 8 [cytosol]

109. NADH dehydrogenase (demethylmenaquinone-8 & 3 protons) (periplasm), EC 1.6.5.3
   NADH [cytosol] + 2-Demethylmenaquinone 8 [cytosol] + H+ [extracellularC] -> NAD [cytosol] + 2-Demethylmenaquinol 8 [cytosol]

110. NADH dehydrogenase (demethylmenaquinone-8 & 2.8 protons), EC 1.6.5.3
   NADH [cytosol] + 3.8 H+ [cytosol] + 2-Demethylmenaquinone 8 [cytosol] -> NAD [cytosol] + 2-Demethylmenaquinol 8 [cytosol] + 2.8 H+ [extracellularC]

111. t_Menaquinone 8
   Menaquinone 8 [boundary] <-> Menaquinone 8 [cytosol]

112. NADH dehydrogenase (menaquinone-8 & 3 protons) (periplasm), EC 1.6.5.3
   NADH [cytosol] + 4 H+ [cytosol] + Menaquinone 8 [cytosol] -> NAD [cytosol] + Menaquinol 8 [cytosol] + 3 H+ [extracellularC]

113. NADH dehydrogenase (menaquinone-8 & 2 protons), EC 1.6.5.3
   NADH [cytosol] + 3 H+ [cytosol] + Menaquinone 8 [cytosol] -> NAD [cytosol] + Menaquinol 8 [cytosol] + 2 H+ [extracellularC]

114. t_Ubiquinone-8
   Ubiquinone-8 [boundary] <-> Ubiquinone-8 [cytosol]

115. t_2-Oxobutyrate
   2-Oxobutyrate [boundary] <-> 2-Oxobutyrate [cytosol]

116. t_3MOP
   3MOP [boundary] <-> 3MOP [cytosol]

117. t_ABEE
   ABEE [boundary] <-> ABEE [cytosol]

118. t_Neu5Ac
   Neu5Ac [boundary] <-> Neu5Ac [cytosol]

119. t_Glycerol-3-phosphate
   Glycerol-3-phosphate [boundary] <-> Glycerol-3-phosphate [cytosol]

120. t_H+
   H+ [boundary] <-> H+ [cytosol]

121. t_indol
   indol [boundary] <-> indol [cytosol]

122. t_Nicotinamide ribonucleotide
   Nicotinamide ribonucleotide [boundary] <-> Nicotinamide ribonucleotide [cytosol]

123. t_PAN
   PAN [boundary] <-> PAN [cytosol]

124. t_Pyridoxal phosphate
   Pyridoxal phosphate [boundary] <-> Pyridoxal phosphate [cytosol]

125. t_Zn2+
   Zn2+ [boundary] <-> Zn2+ [cytosol]

126. t_meso-2,6-Diaminopimelate
   meso-2,6-Diaminopimelate [boundary] <-> meso-2,6-Diaminopimelate [cytosol]

127. t_L-Serine
   L-Serine [boundary] <-> L-Serine [cytosol]

128. t_D-Fructose
   D-Fructose [boundary] <-> D-Fructose [cytosol]

129. t_L-Rhamnose
   L-Rhamnose [boundary] <-> L-Rhamnose [cytosol]

130. t_beta D-Galactose
   beta D-Galactose [boundary] <-> beta D-Galactose [cytosol]

131. t_Starch
   Starch [boundary] <-> Starch [cytosol]

132. t_octanoate
   octanoate [boundary] <-> octanoate [cytosol]

133. t_Amylose
   Amylose [boundary] <-> Amylose [cytosol]

134. t_Isovaleric_acid
   Isovaleric acid [boundary] <-> Isovaleric acid [cytosol]

135. t_H2O2
   H2O2 [boundary] <-> H2O2 [cytosol]

136. NADH dehydrogenase (ubiquinone-8 & 3 protons) (periplasm), EC 1.6.5.3
   NADH [cytosol] + 4 H+ [cytosol] + Ubiquinone-8 [cytosol] -> NAD [cytosol] + Ubiquinol-8 [cytosol] + 3 H+ [extracellularC]

137. NADH:ubiquinone oxidoreductase, EC 1.6.5.3, 1.6.99.3
   QH2 [cytosol] -> Q [cytosol] + 2 H+ [extracellularC]

138. NADH dehydrogenase (ubiquinone-8 & 4 protons), EC 1.6.5.3
   NADH [cytosol] + 5 H+ [cytosol] + Ubiquinone-8 [cytosol] -> NAD [cytosol] + Ubiquinol-8 [cytosol] + 4 H+ [extracellularC]

139. NADH dehydrogenase (methylmenaquinone-7 & 4 protons), EC 1.6.5.3
   NADH [cytosol] + 5 H+ [cytosol] + methylmenaquinone 7 [cytosol] -> NAD [cytosol] + methymenaquinol 7 [cytosol] + 4 H+ [extracellularC]

140. NADH dehydrogenase (ubiquinone-8 & 3.5 protons), EC 1.6.5.3
   NADH [cytosol] + 4.5 H+ [cytosol] + Ubiquinone-8 [cytosol] -> NAD [cytosol] + Ubiquinol-8 [cytosol] + 3.5 H+ [extracellularC]

141. t_Sulfite
   Sulfite [boundary] <-> Sulfite [cytosol]